Organism: Christiangramia sabulilitoris. Proteins placed by automatic annotation (unreviewed entries).

Sub-pathway: N-formimidoyl-L-glutamate from L-histidine
Step 1 of 3: histidine ammonia-lyase (EC 4.3.1.3). Genes: hutH (FGM01_01375, A0A550I6F6)
  L-histidine = trans-urocanate + NH4(+) [RHEA:21232]
Step 2 of 3: urocanate hydratase (EC 4.2.1.49). Genes: FGM01_11825 (A0A550HZN1)
  4-imidazolone-5-propanoate = trans-urocanate + H2O [RHEA:13101]
Step 3 of 3: imidazolonepropionase (EC 3.5.2.7). Genes: hutI (FGM01_03190, A0A550I7H6)
  4-imidazolone-5-propanoate + H2O = N-formimidoyl-L-glutamate [RHEA:23660]

Pathway: L-histidine degradation into L-glutamate (amino-acid degradation) in Christiangramia sabulilitoris.
